Pyridoxal phosphate biosynthesis in Venatoribacter cucullus ASxL5

Genome GCF_016132445.1 (Gammaproteobacteria); 4 of 8 orthologous groups present.

- dxs, Deoxyxylulose-5-phosphate synthase (COG1154; EC 2.2.1.7): GJQ55_RS01370 (WP_228345716.1, 629 aa)
- pdxA, 4-hydroxy-L-threonine phosphate dehydrogenase PdxA (COG1995; EC 1.1.1.262): GJQ55_RS10840 (WP_228344984.1, 327 aa)
- pdxJ, Pyridoxine 5'-phosphate synthase PdxJ (COG0854; EC 2.6.99.2): GJQ55_RS10145 (WP_228344849.1, 248 aa)
- pdxH, Pyridoxine/pyridoxamine 5'-phosphate oxidase (COG0259; EC 1.4.3.5): GJQ55_RS08280 (WP_228344505.1, 213 aa)
Not found in this genome: PdxB (COG1052), pdxK (COG2240), SNZ1 (COG0214), SNZ2 (COG0311)
